Chlorophyll a biosynthesis I

Organism: Populus trichocarpa
Source: Plant Reactome R-PTI-1119412

Inferred computationally, by protein orthology, from the curated rice pathway; names of forms and residue numbers follow that pathway's proteins.

Part of: Cofactor biosyntheses

Steps:

Step 1. chlorophyllide a+phytyl-PP->chlorophyll a+diphosphate
chlorophyllide a + phytyl-PP => chlorophyll a + PPi
Takes place in: plastid stroma
Enzyme or catalyst: Homologues of chlorophyll synthetase (LOC_OS05G28200.1), chlorophyll synthetase activity (EC 2.5.1.62)
Where:
  phytyl-PP = (E)-3,7,11,15-tetramethylhexadec-2-en-1-yl diphosphate
  Homologues of chlorophyll synthetase (LOC_OS05G28200.1) = any of LOC7466089, LOC7487329

Participating genes (2): LOC7466089, LOC7487329